L-homocysteine biosynthesis in Haloprofundus marisrubri

Class: Amino-acid biosynthesis. Proteins placed by automatic annotation (unreviewed entries).

Sub-pathway: L-homocysteine from S-adenosyl-L-homocysteine
Step 1 of 1: adenosylhomocysteinase (EC 3.13.2.1). Genes: ahcY (AUR64_00930, A0A0W1R4X2)
  S-adenosyl-L-homocysteine + H2O = L-homocysteine + adenosine [RHEA:21708]
